Organism: Blastomyces gilchristii SLH14081. Proteins placed by automatic annotation (unreviewed entries).

Member: 2-methoxy-6-polyprenyl-1,4-benzoquinol methylase (EC 2.1.1.201). Genes: COQ5 (BDBG_02064, A0A179UDB7)
  a 2-methoxy-6-(all-trans-polyprenyl)benzene-1,4-diol + S-adenosyl-L-methionine = a 5-methoxy-2-methyl-3-(all-trans-polyprenyl)benzene-1,4-diol + S-adenosyl-L-homocysteine + H(+) [RHEA:28286]
Member: 3-demethylubiquinol 3-O-methyltransferase (EC 2.1.1.64); polyprenyldihydroxybenzoate methyltransferase (EC 2.1.1.114). Genes: COQ3 (BDBG_02291, A0A179UE24)
  a 3-demethylubiquinol + S-adenosyl-L-methionine = a ubiquinol + S-adenosyl-L-homocysteine + H(+) [RHEA:44380]
  a 3-demethylubiquinone + S-adenosyl-L-methionine = a ubiquinone + S-adenosyl-L-homocysteine [RHEA:81215]
  a 3,4-dihydroxy-5-(all-trans-polyprenyl)benzoate + S-adenosyl-L-methionine = a 4-hydroxy-3-methoxy-5-(all-trans-polyprenyl)benzoate + S-adenosyl-L-homocysteine + H(+) [RHEA:44452]
Member: 4-hydroxybenzoate polyprenyltransferase (EC 2.5.1.39). Genes: BDBG_04801 (A0A179UKD6)
  an all-trans-polyprenyl diphosphate + 4-hydroxybenzoate = a 4-hydroxy-3-(all-trans-polyprenyl)benzoate + diphosphate [RHEA:44504]
Member: 3-demethoxyubiquinol 3-hydroxylase (EC 1.14.99.60). Genes: COQ7 (BDBG_05133, A0A179UNB9)
  a 5-methoxy-2-methyl-3-(all-trans-polyprenyl)benzene-1,4-diol + AH2 + O2 = a 3-demethylubiquinol + A + H2O [RHEA:50908]
Member: 4-hydroxy-3-polyprenylbenzoate 5-hydroxylase (EC 1.14.15.45); 2-methoxy-6-polyprenylphenol 4-hydroxylase (EC 1.14.15.46). Genes: COQ6 (BDBG_02240, A0A179UD54)
  a 4-hydroxy-3-(all-trans-polyprenyl)benzoate + 2 reduced [2Fe-2S]-[ferredoxin] + O2 + 2 H(+) = a 3,4-dihydroxy-5-(all-trans-polyprenyl)benzoate + 2 oxidized [2Fe-2S]-[ferredoxin] + H2O [RHEA:81195]
  a 2-methoxy-6-(all-trans-polyprenyl)phenol + 2 reduced [2Fe-2S]-[ferredoxin] + O2 + 2 H(+) = a 2-methoxy-6-(all-trans-polyprenyl)benzene-1,4-diol + 2 oxidized [2Fe-2S]-[ferredoxin] + H2O [RHEA:81183]
Other members. Genes: BDBG_00365 (A0A179U6S1)

Pathway: ubiquinone biosynthesis (cofactor biosynthesis) in Blastomyces gilchristii SLH14081.
